Glycogen biosynthesis in Peptostreptococcus porci

Class: Glycan biosynthesis. Proteins placed by automatic annotation (unreviewed entries).

Member: glucose-1-phosphate adenylyltransferase (EC 2.7.7.27). Genes: glgC (FYJ71_04000, A0A6N7WZA4)
  alpha-D-glucose 1-phosphate + ATP + H(+) = ADP-alpha-D-glucose + diphosphate [RHEA:12120]
Member: starch synthase (EC 2.4.1.21). Genes: glgA (FYJ71_03990, A0A6N7XBS6)
  [(1->4)-alpha-D-glucosyl](n) + ADP-alpha-D-glucose = [(1->4)-alpha-D-glucosyl](n+1) + ADP + H(+) [RHEA:18189]
Other members. Genes: glgB (FYJ71_04005, A0A6N7XG12)
